MapMan bin: Protein homeostasis > ubiquitin-proteasome system > ubiquitin-fold protein conjugation > ubiquitin conjugation (ubiquitylation) > polyubiquitination > Ubc13-Uev1 conjugating E2 complex > component Uev1
Species: Cucumis sativus
Database: MapMan bin assignment (MapMan store resource 536)
Identifier: 19.2.2.1.5.1.2
Parent bin: Protein homeostasis > ubiquitin-proteasome system > ubiquitin-fold protein conjugation > ubiquitin conjugation (ubiquitylation) > polyubiquitination > Ubc13-Uev1 conjugating E2 complex

Genes assigned to this bin (3):
- csav3_3g037700
- csav3_5g028100
- csav3_5g037040
